Ethanolamine degradation in Mycobacterium shigaense

Class: Amine and polyamine degradation. Proteins placed by automatic annotation (unreviewed entries).

Member: ethanolamine ammonia-lyase (EC 4.3.1.7). Genes: eutC (MSG_00573, A0A1Z4ECP8), eutB (MSG_00574, A0A1Z4ECS1)
  ethanolamine = acetaldehyde + NH4(+) [RHEA:15313]
